# Quorum sensing - Borreliella mayonii
KEGG pathway bmay02024
Organism: Borreliella mayonii (Prokaryotes > Bacteria > Spirochaetota > Borreliella)
Derived from the reference map by orthology, which does not show that the pathway is active here.
Class: Cellular Processes > Cellular community - prokaryotes

[Interactions and regulation (reference wiring, genes placed by orthology)]
- A7X70_01850 [luxS] is linked to R-THMF (relation type not given).

[Genes]
- A7X70_01850: S-ribosylhomocysteinase [K07173; EC 4.4.1.21]
- A7X70_00680: long-chain fatty acid--CoA ligase [K01897; EC 6.2.1.3]
- A7X70_02960: long-chain fatty acid--CoA ligase [K01897; EC 6.2.1.3]
- A7X70_01620: ABC transporter substrate-binding protein [K15580]
- A7X70_01625: ABC transporter substrate-binding protein [K15580]
- A7X70_01630: ABC transporter substrate-binding protein [K15580]
- A7X70_04325: ABC transporter substrate-binding protein [K15580]
- A7X70_06090: ABC transporter substrate-binding protein [K15580]
- A7X70_01635: ABC transporter [K15581]
- A7X70_01640: peptide ABC transporter permease [K15582]
- A7X70_01645: dipeptide/oligopeptide/nickel ABC transporter ATP-binding protein [K15583]
- A7X70_01650: dipeptide/oligopeptide/nickel ABC transporter ATP-binding protein [K10823]
- A7X70_03770: peptide ABC transporter permease [K02033]
- A7X70_02195: membrane protein insertase YidC [K03217]
- A7X70_01940: preprotein translocase subunit SecE [K03073]
- A7X70_00270: preprotein translocase subunit SecG [K03075]
- A7X70_02495: preprotein translocase subunit SecY [K03076]
- A7X70_03280: preprotein translocase subunit YajC [K03210]
- A7X70_00755: preprotein translocase subunit SecA [K03070; EC 7.4.2.8]
- A7X70_00380: signal recognition particle-docking protein FtsY [K03110]
- A7X70_03495: signal recognition particle protein [K03106; EC 3.6.5.4]
